Organism: Kineococcus rhizosphaerae. Proteins placed by automatic annotation (unreviewed entries).

Member: anhydro-N-acetylmuramic acid kinase (EC 2.7.1.170). Genes: anmK (CLV37_101516, A0A2T0RAW4)
  1,6-anhydro-N-acetyl-beta-muramate + ATP + H2O = N-acetyl-D-muramate 6-phosphate + ADP + H(+) [RHEA:24952]

Pathway: peptidoglycan recycling (cell wall biogenesis) in Kineococcus rhizosphaerae.
